Nutrient uptake > metal homeostasis > iron > regulation > signal transduction factor (PRI1)
Triticum aestivum, MapMan bin assignment (PLAZA 5.0)

Identifier: 25.4.2.1.2
Parent bin: Nutrient uptake > metal homeostasis > iron > regulation

Genes assigned to this bin (12):
LOC100359390, LOC123044620, LOC123052493, LOC123058649, LOC123135626, LOC123135727, LOC123143210, LOC123158275, LOC123168339, LOC123182223, LOC123188376, TraesCS6A03G0101300
